Gluconeogenesis in Ogataea arabinofermentans

Class: Carbohydrate biosynthesis. Proteins placed by automatic annotation (unreviewed entries).

Member: triose-phosphate isomerase (EC 5.3.1.1). Genes: CANARDRAFT_29950 (A0A1E4SVG8)
  D-glyceraldehyde 3-phosphate = dihydroxyacetone phosphate [RHEA:18585]
Member: phosphoenolpyruvate carboxykinase (ATP) (EC 4.1.1.49). Genes: CANARDRAFT_204851 (A0A1E4SSX7)
  oxaloacetate + ATP = phosphoenolpyruvate + ADP + CO2 [RHEA:18617]
Member: pyruvate carboxylase (EC 6.4.1.1). Genes: CANARDRAFT_127849 (A0A1E4T3E5)
  hydrogencarbonate + pyruvate + ATP = oxaloacetate + ADP + phosphate + H(+) [RHEA:20844]
